Malonyl-CoA biosynthesis in Rosistilla carotiformis

Class: Lipid metabolism. Proteins placed by automatic annotation (unreviewed entries).

Sub-pathway: malonyl-CoA from acetyl-CoA
Step 1 of 1: biotin carboxylase (EC 6.3.4.14). Genes: accC (Poly24_35400, A0A518JWB6)
  N(6)-biotinyl-L-lysyl-[protein] + hydrogencarbonate + ATP = N(6)-carboxybiotinyl-L-lysyl-[protein] + ADP + phosphate + H(+) [RHEA:13501]
Step 1 of 1: acetyl-CoA carboxytransferase (EC 2.1.3.15). Genes: accA (Poly24_04260, A0A518JMH8), accD (Poly24_51940, A0A518K0Y1)
  N(6)-carboxybiotinyl-L-lysyl-[protein] + acetyl-CoA = N(6)-biotinyl-L-lysyl-[protein] + malonyl-CoA [RHEA:54728]
